# Glycolysis / Gluconeogenesis - Andreesenella acetica
KEGG pathway cace00010
Organism: Andreesenella acetica (Prokaryotes > Bacteria > Clostridia > Andreesenella)
Derived from the reference map by orthology, which does not show that the pathway is active here.
Class: Metabolism > Carbohydrate metabolism

## Glycolysis (Embden-Meyerhof pathway), glucose => pyruvate (module M00001, complete in this genome)
1) alpha-D-Glucose => alpha-D-Glucose 6-phosphate. ATP + alpha-D-Glucose <=> ADP + alpha-D-Glucose 6-phosphate (R01786, EC 2.7.1.2). Catalysed by glucokinase: glcK (CACET_c06140).
2) alpha-D-Glucose 6-phosphate <=> D-Fructose 6-phosphate (R13199, EC 5.3.1.9). Catalysed by glucose-6-phosphate isomerase: pgi (CACET_c07540).
3) D-Fructose 6-phosphate => D-Fructose 1,6-bisphosphate. ATP + D-Fructose 6-phosphate <=> ADP + D-Fructose 1,6-bisphosphate (R00756, EC 2.7.1.11). Catalysed by 6-phosphofructokinase 1: pfkA (CACET_c32330).
4) D-Fructose 1,6-bisphosphate <=> Glycerone phosphate + D-Glyceraldehyde 3-phosphate (R01068, EC 4.1.2.13). Catalysed by fructose-bisphosphate aldolase, class II: fba (CACET_c28090).
5) Glycerone phosphate <=> D-Glyceraldehyde 3-phosphate. D-Glyceraldehyde 3-phosphate <=> Glycerone phosphate (R01015, EC 5.3.1.1). Catalysed by triosephosphate isomerase (TIM): tpiA (CACET_c12370).
6) D-Glyceraldehyde 3-phosphate <=> 3-Phospho-D-glyceroyl phosphate. D-Glyceraldehyde 3-phosphate + Orthophosphate + NAD+ <=> 3-Phospho-D-glyceroyl phosphate + NADH + H+ (R01061, EC 1.2.1.12). Catalysed by glyceraldehyde 3-phosphate dehydrogenase (phosphorylating): gap (CACET_c12350).
7) 3-Phospho-D-glyceroyl phosphate <=> 3-Phospho-D-glycerate. ATP + 3-Phospho-D-glycerate <=> ADP + 3-Phospho-D-glyceroyl phosphate (R01512, EC 2.7.2.3). Catalysed by phosphoglycerate kinase: pgk (CACET_c12360).
8) 3-Phospho-D-glycerate <=> 2-Phospho-D-glycerate. 2-Phospho-D-glycerate <=> 3-Phospho-D-glycerate (R01518, EC 5.4.2.12). Catalysed by 2,3-bisphosphoglycerate-independent phosphoglycerate mutase: gpmI (CACET_c12380); 2,3-bisphosphoglycerate-independent phosphoglycerate mutase: apgM (CACET_c11130).
9) 2-Phospho-D-glycerate <=> Phosphoenolpyruvate. 2-Phospho-D-glycerate <=> Phosphoenolpyruvate + H2O (R00658, EC 4.2.1.11). Catalysed by enolase 1/2/3: eno (CACET_c12390).
10) Phosphoenolpyruvate => Pyruvate. ATP + Pyruvate <=> ADP + Phosphoenolpyruvate (R00200, EC 2.7.1.40). Catalysed by pyruvate kinase: pyk (CACET_c32320).

## Pyruvate oxidation, pyruvate => acetyl-CoA (module M00307, complete in this genome)
1) Pyruvate + Thiamin diphosphate => 2-(alpha-Hydroxyethyl)thiamine diphosphate. Reaction R00014. No gene is listed for this step.
2) 2-(alpha-Hydroxyethyl)thiamine diphosphate + Enzyme N6-(lipoyl)lysine => [Dihydrolipoyllysine-residue acetyltransferase] S-acetyldihydrolipoyllysine + Thiamin diphosphate. Reaction R03270. No gene is listed for this step.
3) [Dihydrolipoyllysine-residue acetyltransferase] S-acetyldihydrolipoyllysine <=> Acetyl-CoA + Enzyme N6-(dihydrolipoyl)lysine. Acetyl-CoA + Enzyme N6-(dihydrolipoyl)lysine <=> CoA + [Dihydrolipoyllysine-residue acetyltransferase] S-acetyldihydrolipoyllysine (R02569, EC 2.3.1.12). Catalysed by pyruvate dehydrogenase E2 component (dihydrolipoyllysine-residue acetyltransferase): pdhC (CACET_c05000).
  Alternative to steps 1-3: Pyruvate => Acetyl-CoA. Pyruvate + CoA + NAD+ <=> Acetyl-CoA + CO2 + NADH + H+ (R00209, EC 1.2.1.104). Catalysed by dihydrolipoyl dehydrogenase: pdhD (CACET_c05010), lpdA (CACET_c10270); pyruvate dehydrogenase E2 component (dihydrolipoyllysine-residue acetyltransferase): pdhC. Alternatively: 2 Reduced ferredoxin + Acetyl-CoA + CO2 + 2 H+ <=> 2 Oxidized ferredoxin + Pyruvate + CoA (R01196, EC 1.2.7.1, 1.2.7.11). Catalysed by pyruvate ferredoxin oxidoreductase alpha subunit: CACET_c05520, porA (CACET_c25340); pyruvate ferredoxin oxidoreductase beta subunit: porB1 (CACET_c05530), porB2 (CACET_c25350); pyruvate ferredoxin oxidoreductase delta subunit: porD1 (CACET_c05510), porD2 (CACET_c25370); pyruvate ferredoxin oxidoreductase gamma subunit: porG1 (CACET_c05500), porG2 (CACET_c25360); 2-oxoglutarate/2-oxoacid ferredoxin oxidoreductase subunit alpha: CACET_c34910, CACET_c37970; 2-oxoglutarate/2-oxoacid ferredoxin oxidoreductase subunit beta: CACET_c34900, CACET_c37960; pyruvate-ferredoxin/flavodoxin oxidoreductase: nifJ1 (CACET_c10140), nifJ2 (CACET_c37600). Alternatively: Pyruvate + CoA + Oxidized flavodoxin <=> Acetyl-CoA + CO2 + Reduced flavodoxin (R10866, EC 1.2.8.1). Catalysed by pyruvate-ferredoxin/flavodoxin oxidoreductase: nifJ1, nifJ2.
4) Enzyme N6-(dihydrolipoyl)lysine <=> Enzyme N6-(lipoyl)lysine. Enzyme N6-(dihydrolipoyl)lysine + NAD+ <=> Enzyme N6-(lipoyl)lysine + NADH + H+ (R07618, EC 1.8.1.4). Catalysed by dihydrolipoyl dehydrogenase: pdhD, lpdA.

## Further reactions
  D-Fructose 1,6-bisphosphate => D-Fructose 6-phosphate. D-Fructose 1,6-bisphosphate + H2O <=> D-Fructose 6-phosphate + Orthophosphate (R00762, EC 3.1.3.11). Catalysed by fructose-1,6-bisphosphatase II: glpX1 (CACET_c01900), glpX2 (CACET_c01910).
  alpha-D-Glucose <=> beta-D-Glucose (R01602, EC 5.1.3.3). Catalysed by aldose 1-epimerase: mro (CACET_c38840).
  beta-D-Glucose => beta-D-Glucose 6-phosphate. ATP + beta-D-Glucose <=> ADP + beta-D-Glucose 6-phosphate (R01600, EC 2.7.1.2). Catalysed by glucokinase: glcK.
  alpha-D-Glucose 6-phosphate <=> beta-D-Glucose 6-phosphate (R02739, EC 5.3.1.9). Catalysed by glucose-6-phosphate isomerase: pgi.
  alpha-D-Glucose 6-phosphate <=> beta-D-Fructose 6-phosphate (R02740, EC 5.3.1.9). Catalysed by glucose-6-phosphate isomerase: pgi.
  Pyruvate <=> Phosphoenolpyruvate. ATP + Pyruvate + Orthophosphate <=> AMP + Phosphoenolpyruvate + Diphosphate (R00206, EC 2.7.9.1). Catalysed by pyruvate, orthophosphate dikinase: ppdK (CACET_c23310).
  Ethanol <=> Acetaldehyde. Ethanol + NAD+ <=> Acetaldehyde + NADH + H+ (R00754, EC 1.1.1.1). Catalysed by alcohol dehydrogenase: adhB (CACET_c12170), CACET_c36920.
  D-Glucose 1-phosphate <=> alpha-D-Glucose 6-phosphate (R00959, EC 5.4.2.2). Catalysed by phosphoglucomutase: pgcA (CACET_c02390).

## Modules complete in this genome
  Glycolysis, core module involving three-carbon compounds (M00002)
  Glycolysis (Embden-Meyerhof pathway), glucose => pyruvate (M00001)
  Pyruvate oxidation, pyruvate => acetyl-CoA (M00307)
